One subsystem of Gut microbiome atlas model msp_0413, a genome-scale metabolic model of unclassified Phascolarctobacterium (metagenomic species pangenome msp_0413): 16 reactions.
The model file names no subsystems; reactions are grouped by the subsystem or pathway that their identifiers have in BiGG, VMH, KEGG or MetaCyc, so a group may be only a fragment of its pathway.

1. Hexosaminidase, EC 3.2.1.52
   H2O + Chitobiose → 2 N-Acetyl-D-glucosamine  (cytosol)

2. D-Glucosamine 1-phosphate 1,6-phosphomutase, EC 5.4.2.10, 5.4.2.2
   D-Glucosamine1-phosphate ⇌ D-Glucosamine phosphate  (cytosol)

3. CDPglucose 4,6-hydro-lyase, EC 4.2.1.45
   CDP-glucose → H2O + CDP-4-dehydro-6-deoxy-D-glucose  (cytosol)

4. CTP:N-acylneuraminate cytidylyltransferase, EC 2.7.7.43
   CTP + NeuNGc → PPi + CMP-NeuNGc  (cytosol)

5. N-Acetylneuraminate 9-phosphate pyruvate-lyase, EC 2.5.1.56, 2.5.1.57
   H2O + Phosphoenolpyruvate + N-Acetylmannosamine 6-phosphate → Phosphate + H+ + N-Acetylneuraminate 9-phosphate  (cytosol)

6. Acetyl-CoA:D-glucosamine-1-phosphate N-acetyltransferase, EC 2.3.1.157, 2.3.1.4
   Acetyl-CoA + D-Glucosamine1-phosphate → CoA + H+ + N-Acetyl-D-glucosamine1-phosphate  (cytosol)

7. UTP:N-acetyl-alpha-D-glucosamine-1-phosphate uridylyltransferase, EC 2.7.7.23
   UTP + N-Acetyl-D-glucosamine1-phosphate ⇌ PPi + UDP-N-acetylglucosamine  (cytosol)

8. UDP-N-acetyl-D-glucosamine 2-epimerase, EC 5.1.3.14
   UDP-N-acetylglucosamine ⇌ UDP-N-acetyl-D-mannosamine  (cytosol)

9. rxn01953, EC 3.1.4.-, 5.1.3.14
   H2O + UDP-N-acetyl-D-mannosamine → UDP + N-Acetyl-D-mannosamine  (cytosol)

10. N-Acetylneuraminate pyruvate-lyase (pyruvate-phosphorylating), EC 2.5.1.56, 4.1.3.19
   H2O + Phosphoenolpyruvate + N-Acetyl-D-mannosamine → Phosphate + H+ + Neu5Ac  (cytosol)

11. CTP:N-acylneuraminate cytidylyltransferase, EC 2.7.7.43
   CTP + Neu5Ac → PPi + CMP-N-acetylneuraminate  (cytosol)

12. Phosphoenolpyruvate:UDP-N-acetyl-D-glucosamine, EC 2.5.1.7
   UDP-N-acetylglucosamine + Phosphoenolpyruvate ⇌ Phosphate + H+ + UDP-N-acetylglucosamine enolpyruvate  (cytosol)

13. UDP-N-acetylmuramate:NADP+ oxidoreductase, EC 1.1.1.158
   NADH + H+ + UDP-N-acetylglucosamine enolpyruvate → NAD + UDP-MurNAc  (cytosol)

14. UDP-N-acetylmuramate:NADP+ oxidoreductase, EC 1.1.1.158
   NADPH + H+ + UDP-N-acetylglucosamine enolpyruvate → NADP + UDP-MurNAc  (cytosol)

15. rxn04703, EC 1.1.1.-
   H2O + 2 NAD + UDP-N-acetyl-D-galactosamine → 2 NADH + 3 H+ + UDP-N-acetyl-D-galactosaminuronic acid  (cytosol)

16. N-acetylmuramate 6-phosphate hydrolase, EC 4.2.1.126
   H2O + MurNAc 6-phosphate → D-Lactate + N-Acetyl-D-glucosamine 6-phosphate  (cytosol)

Subsystem: Amino sugar and nucleotide sugar metabolism